Nucleotide salvage pathway in Lachnospiraceae nov ERR1204044
Subsystem of AGORA2 Lachnospiraceae nov ERR1204044, a genome-scale metabolic model of Lachnospiraceae nov ERR1204044, version 2.01. It holds 4 reactions and 3 genes.
Reactions are grouped by the subsystem they have in other AGORA2 strains.

1. Adenine Phosphoribosyltransferase (ADPT), EC 2.4.2.7, 2.4.2.8
   Adenine + 5-Phospho-alpha-D-ribose 1-diphosphate -> AMP + Diphosphate  (cytoplasm)
   Genes: ERR1204044.contigs.RAST.CDS.1680

2. Guanine Phosphoribosyltransferase (GUAPRT), EC 2.4.2.22, 2.4.2.7, 2.4.2.8
   Guanine + 5-Phospho-alpha-D-ribose 1-diphosphate -> GMP + Diphosphate  (cytoplasm)
   Genes: ERR1204044.contigs.RAST.CDS.651

3. Hypoxanthine Phosphoribosyltransferase (Hypoxanthine) (HXPRT), EC 2.4.2.8
   Hypoxanthine + 5-Phospho-alpha-D-ribose 1-diphosphate -> IMP + Diphosphate  (cytoplasm)
   Genes: ERR1204044.contigs.RAST.CDS.651

4. uracil phosphoribosyltransferase (UPPRT), EC 2.4.2.9
   5-Phospho-alpha-D-ribose 1-diphosphate + uracil -> Diphosphate + UMP  (cytoplasm)
   Genes: ERR1204044.contigs.RAST.CDS.1873 and unknown gene

Genes: ERR1204044.contigs.RAST.CDS.1680, ERR1204044.contigs.RAST.CDS.651, ERR1204044.contigs.RAST.CDS.1873